EMBL GEMs Halomonas saccharevitans CGMCC 1 6493: Fatty acid activation
Organism: Halomonas saccharevitans CGMCC 1 6493
3 reactions and 1 gene.
The model file names no subsystems; reactions are grouped by the subsystem or pathway that their identifiers have in BiGG, VMH, KEGG or MetaCyc, so a group may be only a fragment of its pathway.

reaction | equation | compartment | EC | gene rule | PMID
Fatty acid  CoA ligase  hexadecanoate | ATP + CoA + Hexadecanoate (n-C16:0) => AMP + Palmitoyl-CoA (n-C16:0CoA) + Diphosphate | cytosol | 6.2.1.3 | WP_089850867.1 | -
Fatty acid  CoA ligase  hexadecenoate | ATP + CoA + Hexadecenoate (n-C16:1) => AMP + Hexadecenoyl-CoA (n-C16:1CoA) + Diphosphate | cytosol | - | WP_089850867.1 | -
Fatty acid  CoA ligase  octadecenoate | ATP + CoA + Octadecenoate (n-C18:1) => AMP + Octadecenoyl-CoA (n-C18:1CoA) + Diphosphate | cytosol | - | WP_089850867.1 | -